MapMan bin: Polyamine metabolism > spermidine biosynthesis > thermospermine synthase
Species: Lactuca sativa
Database: MapMan bin assignment (PLAZA 5.0)
Identifier: 8.2.4
Parent bin: Polyamine metabolism > spermidine biosynthesis

Genes assigned to this bin (2):
- Lsat_1_v5_gn_5_148780
- Lsat_1_v5_gn_8_111221
